Methylamine degradation in Flavobacterium cutihirudinis

Class: One-carbon metabolism. Proteins placed by automatic annotation (unreviewed entries).

Other members. Genes: BD847_0930 (A0A3D9G1D4)
